Phosphate and sulfur in Nocardia mexicana NBRC 108244
Subsystem of EMBL GEMs Nocardia mexicana NBRC 108244, a genome-scale metabolic model of Nocardia mexicana NBRC 108244. It holds 7 reactions and 1 gene.
The model file names no subsystems; reactions are grouped by the subsystem or pathway that their identifiers have in BiGG, VMH, KEGG or MetaCyc, so a group may be only a fragment of its pathway.

reaction | equation | compartment | EC | gene rule | PMID
FDMO1: FMN dependent monooxygenase  ethanesulfonate | O2 + Ethanesulfonate + Flavin mononucleotide reduced → Acetaldehyde + FMN + H+ + H2O + Sulfite | cytosol | - | WP_068024038.1 | -
FDMO_1: FmnRD dependent monooxygenase  methanesulfonate | Methanesulfonate + O2 + Flavin mononucleotide reduced → Formaldehyde + FMN + H+ + H2O + Sulfite | cytosol | - | WP_068024038.1 | -
FDMO2_1: FMN dependent monooxygenase  butanesulfonate | O2 + Butanesulfonate + Flavin mononucleotide reduced → Butanal + FMN + H+ + H2O + Sulfite | cytosol | - | WP_068024038.1 | -
FDMO3_1: FMN dependent monooxygenase  hexanesulfonate | O2 + Flavin mononucleotide reduced + Hexanesulfonate → FMN + H+ + H2O + Sulfite + Hexanal | cytosol | - | WP_068024038.1 | -
FDMO4_1: FMN dependent monooxygenase  taurine | O2 + Taurine + Flavin mononucleotide reduced → FMN + H+ + H2O + Sulfite + Aminoacetaldehyde | cytosol | - | WP_068024038.1 | -
FDMO5_1: FMN dependent monooxygenase  sulfoacetate | O2 + Flavin mononucleotide reduced + Sulfoacetate → FMN + Glyoxylate + H+ + H2O + Sulfite | cytosol | - | WP_068024038.1 | -
FDMO6_1: FMN dependent monooxygenase  isethionate | O2 + Flavin mononucleotide reduced + Isethionate → FMN + Glycolaldehyde + H+ + H2O + Sulfite | cytosol | - | WP_068024038.1 | -